Nucleotide-sugar metabolism in Enterococcus thailandicus

Class: Carbohydrate metabolism. Proteins placed by automatic annotation (unreviewed entries).

Member: UTP--glucose-1-phosphate uridylyltransferase (EC 2.7.7.9). Genes: A6E74_07825 (A0A179ERE6), A6E74_04255 (A0A179ERR3)
  alpha-D-glucose 1-phosphate + UTP + H(+) = UDP-alpha-D-glucose + diphosphate [RHEA:19889]
